One subsystem of EMBL GEMs Bacillus enclensis SGD 1123, a genome-scale metabolic model of Bacillus enclensis SGD 1123: 93 reactions and 12 genes.
The model file names no subsystems; reactions are grouped by the subsystem or pathway that their identifiers have in BiGG, VMH, KEGG or MetaCyc, so a group may be only a fragment of its pathway.

- 2-Acyl-sn-glycero-3-phosphoethanolamine (n-C14:0) + ATP + Tetradecanoate (n-C14:0) → AMP + Phosphatidylethanolamine (ditetradecanoyl, n-C14:0) + Diphosphate in the cytosol. 2-acyl-glycerophospho-ethanolamine acyltransferase (n-C14:0), encoded by WP_058297131.1.
- 2-Acyl-sn-glycero-3-phosphoglycerol (n-C14:0) + ATP + Tetradecanoate (n-C14:0) → AMP + Phosphatidylglycerol (ditetradecanoyl, n-C14:0) + Diphosphate in the cytosol. 2-acyl-glycerophospho-glycerol acyltransferase (n-C14:0), encoded by WP_058297131.1.
- Dodecanoyl-ACP (n-C12:0ACP) + H+ + Phosphate → Acyl carrier protein + Dodecanoly-phosphate (n-C12:0) in the cytosol. Acyl-(acyl carrier protein):phosphate acyltransferase (C12:0), encoded by WP_058298395.1.
- Dodecanoly-phosphate (n-C12:0) + Glycerol 3-phosphate → 1-dodecanoyl-sn-glycerol 3-phosphate + H+ + Phosphate in the cytosol. Acyl-phosphate:glycerol-3-phosphate acyltransferase (C12:0), encoded by WP_032088508.1.
- 1-dodecanoyl-sn-glycerol 3-phosphate + Dodecanoyl-ACP (n-C12:0ACP) → Acyl carrier protein + 1,2-didodecanoyl-sn-glycerol 3-phosphate in the cytosol. 1-tetradecanoyl-sn-glycerol 3-phosphate O-acyltransferase (n-C12:0) (EC 2.3.1.51), no gene assigned.
- CTP + H+ + 1,2-didodecanoyl-sn-glycerol 3-phosphate → CDP-1,2-didodecanoylglycerol + Diphosphate in the cytosol. CDP-diacylglycerol synthetase (n-C12:0) (EC 2.7.7.41), encoded by WP_032087356.1.
- CDP-1,2-didodecanoylglycerol + L-Serine → CMP + H+ + Phosphatidylserine (didodecanoyl, n-C12:0) in the cytosol. Phosphatidylserine syntase (n-C12:0) (EC 2.7.8.8), encoded by WP_032088656.1.
- H+ + Phosphatidylserine (didodecanoyl, n-C12:0) → CO2 + Phosphatidylethanolamine (didodecanoyl, n-C12:0) in the cytosol. Phosphatidylserine decarboxylase (n-C12:0) (EC 4.1.1.65), no gene assigned.
- H+ + Myristoyl-ACP (n-C14:0ACP) + Phosphate → Acyl carrier protein + Tetradecanoyl-phosphate (n-C14:0) in the cytosol. Acyl-(acyl carrier protein):phosphate acyltransferase (C14:0), encoded by WP_058298395.1.
- Glycerol 3-phosphate + Tetradecanoyl-phosphate (n-C14:0) → 1-tetradecanoyl-sn-glycerol 3-phosphate + H+ + Phosphate in the cytosol. Acyl-phosphate:glycerol-3-phosphate acyltransferase (C14:0), encoded by WP_032088508.1.
- 1-tetradecanoyl-sn-glycerol 3-phosphate + Myristoyl-ACP (n-C14:0ACP) → Acyl carrier protein + 1,2-ditetradecanoyl-sn-glycerol 3-phosphate in the cytosol. 1-tetradecanoyl-sn-glycerol 3-phosphate O-acyltransferase (n-C14:0) (EC 2.3.1.51), no gene assigned.
- CTP + H+ + 1,2-ditetradecanoyl-sn-glycerol 3-phosphate → CDP-1,2-ditetradecanoylglycerol + Diphosphate in the cytosol. CDP-diacylglycerol synthetase (n-C14:0) (EC 2.7.7.41), encoded by WP_032087356.1.
- CDP-1,2-ditetradecanoylglycerol + Glycerol 3-phosphate → CMP + H+ + Phosphatidylglycerophosphate (ditetradecanoyl, n-C14:0) in the cytosol. Phosphatidylglycerol synthase (n-C14:0), no gene assigned.
- H+ + Phosphate + Cis-tetradec-7-enoyl-[acyl-carrier protein] (n-C14:1) → Acyl carrier protein + Tetradecanoyl-phosphate (n-C14:1) in the cytosol. Acyl-(acyl carrier protein):phosphate acyltransferase (C14:1), encoded by WP_058298395.1.
- Glycerol 3-phosphate + Tetradecanoyl-phosphate (n-C14:1) → 1-tetradec-7-enoyl-sn-glycerol 3-phosphate + H+ + Phosphate in the cytosol. Acyl-phosphate:glycerol-3-phosphate acyltransferase (C14:1), encoded by WP_032088508.1.
- 1-tetradec-7-enoyl-sn-glycerol 3-phosphate + Cis-tetradec-7-enoyl-[acyl-carrier protein] (n-C14:1) → Acyl carrier protein + 1,2-ditetradec-7-enoyl-sn-glycerol 3-phosphate in the cytosol. 1-tetradec-7-enoyl-sn-glycerol 3-phosphate O-acyltransferase (n-C14:1) (EC 2.3.1.51), no gene assigned.
- H+ + Palmitoyl-ACP (n-C16:0ACP) + Phosphate → Acyl carrier protein + Hexadecanoyl-phosphate (n-C16:0) in the cytosol. Acyl-(acyl carrier protein):phosphate acyltransferase (C16:0), encoded by WP_058298395.1.
- Glycerol 3-phosphate + Hexadecanoyl-phosphate (n-C16:0) → 1-hexadecanoyl-sn-glycerol 3-phosphate + H+ + Phosphate in the cytosol. Acyl-phosphate:glycerol-3-phosphate acyltransferase (C16:0), encoded by WP_032088508.1.
- 1-hexadecanoyl-sn-glycerol 3-phosphate + Palmitoyl-ACP (n-C16:0ACP) → Acyl carrier protein + 1,2-dihexadecanoyl-sn-glycerol 3-phosphate in the cytosol. 1-hexadecanoyl-sn-glycerol 3-phosphate O-acyltransferase (n-C16:0) (EC 2.3.1.51), encoded by WP_058297647.1.
- CTP + H+ + 1,2-dihexadecanoyl-sn-glycerol 3-phosphate → CDP-1,2-dihexadecanoylglycerol + Diphosphate in the cytosol. CDP-diacylglycerol synthetase (n-C16:0) (EC 2.7.7.41), encoded by WP_032087356.1.
- CDP-1,2-dihexadecanoylglycerol + L-Serine → CMP + H+ + Phosphatidylserine (dihexadecanoyl, n-C16:0) in the cytosol. Phosphatidylserine syntase (n-C16:0) (EC 2.7.8.8), encoded by WP_032088656.1.
- H+ + Phosphatidylserine (dihexadecanoyl, n-C16:0) → CO2 + Phosphatidylethanolamine (dihexadecanoyl, n-C16:0) in the cytosol. Phosphatidylserine decarboxylase (n-C16:0) (EC 4.1.1.65), no gene assigned.
- H+ + Cis-hexadec-9-enoyl-[acyl-carrier protein] (n-C16:1) + Phosphate → Acyl carrier protein + Hexadecanoyl-phosphate (n-C16:1) in the cytosol. Acyl-(acyl carrier protein):phosphate acyltransferase (C16:1), encoded by WP_058298395.1.
- Glycerol 3-phosphate + Hexadecanoyl-phosphate (n-C16:1) → 1-hexadec-9-enoyl-sn-glycerol 3-phosphate + H+ + Phosphate in the cytosol. Acyl-phosphate:glycerol-3-phosphate acyltransferase (C16:1), encoded by WP_032088508.1.
- 1-hexadec-9-enoyl-sn-glycerol 3-phosphate + Cis-hexadec-9-enoyl-[acyl-carrier protein] (n-C16:1) → Acyl carrier protein + 1,2-dihexadec-9-enoyl-sn-glycerol 3-phosphate in the cytosol. 1-hexadec-7-enoyl-sn-glycerol 3-phosphate O-acyltransferase (n-C16:1) (EC 2.3.1.51), encoded by WP_058297647.1.
- CTP + H+ + 1,2-dihexadec-9-enoyl-sn-glycerol 3-phosphate → CDP-1,2-dihexadec-9-enoylglycerol + Diphosphate in the cytosol. CDP-diacylglycerol synthetase (n-C16:1) (EC 2.7.7.41), encoded by WP_032087356.1.
- CDP-1,2-dihexadec-9-enoylglycerol + L-Serine → CMP + H+ + Phosphatidylserine (dihexadec-9-enoyl, n-C16:1) in the cytosol. Phosphatidylserine syntase (n-C16:1) (EC 2.7.8.8), encoded by WP_032088656.1.
- H+ + Phosphatidylserine (dihexadec-9-enoyl, n-C16:1) → CO2 + Phosphatidylethanolamine (dihexadec-9enoyl, n-C16:1) in the cytosol. Phosphatidylserine decarboxylase (n-C16:1) (EC 4.1.1.65), no gene assigned.
- H+ + Octadecanoyl-ACP (n-C18:0ACP) + Phosphate → Acyl carrier protein + Octadecanoyl-phosphate (n-C18:0) in the cytosol. Acyl-(acyl carrier protein):phosphate acyltransferase (C18:0), encoded by WP_058298395.1.
- Glycerol 3-phosphate + Octadecanoyl-phosphate (n-C18:0) → 1-octadecanoyl-sn-glycerol 3-phosphate + H+ + Phosphate in the cytosol. Acyl-phosphate:glycerol-3-phosphate acyltransferase (C18:0), encoded by WP_032088508.1.
- 1-octadecanoyl-sn-glycerol 3-phosphate + Octadecanoyl-ACP (n-C18:0ACP) → Acyl carrier protein + 1,2-dioctadecanoyl-sn-glycerol 3-phosphate in the cytosol. 1-octadecanoyl-sn-glycerol 3-phosphate O-acyltransferase (n-C18:0) (EC 2.3.1.51), encoded by WP_058297647.1.
- CTP + H+ + 1,2-dioctadecanoyl-sn-glycerol 3-phosphate → CDP-1,2-dioctadecanoylglycerol + Diphosphate in the cytosol. CDP-diacylglycerol synthetase (n-C18:0) (EC 2.7.7.41), encoded by WP_032087356.1.
- CDP-1,2-dioctadecanoylglycerol + L-Serine → CMP + H+ + Phosphatidylserine (dioctadecanoyl, n-C18:0) in the cytosol. Phosphatidylserine syntase (n-C18:0) (EC 2.7.8.8), encoded by WP_032088656.1.
- H+ + Phosphatidylserine (dioctadecanoyl, n-C18:0) → CO2 + Phosphatidylethanolamine (dioctadecanoyl, n-C18:0) in the cytosol. Phosphatidylserine decarboxylase (n-C18:0) (EC 4.1.1.65), no gene assigned.
- H+ + Cis-octadec-11-enoyl-[acyl-carrier protein] (n-C18:1) + Phosphate → Acyl carrier protein + Octadecanoyl-phosphate (n-C18:1) in the cytosol. Acyl-(acyl carrier protein):phosphate acyltransferase (C18:1), encoded by WP_058298395.1.
- Glycerol 3-phosphate + Octadecanoyl-phosphate (n-C18:1) → 1-octadec-11-enoyl-sn-glycerol 3-phosphate + H+ + Phosphate in the cytosol. Acyl-phosphate:glycerol-3-phosphate acyltransferase (C18:1), encoded by WP_032088508.1.
- 1-octadec-11-enoyl-sn-glycerol 3-phosphate + Cis-octadec-11-enoyl-[acyl-carrier protein] (n-C18:1) → Acyl carrier protein + 1,2-dioctadec-11-enoyl-sn-glycerol 3-phosphate in the cytosol. 1-octadec-7-enoyl-sn-glycerol 3-phosphate O-acyltransferase (n-C18:1) (EC 2.3.1.51), encoded by WP_058297647.1.
- CTP + H+ + 1,2-dioctadec-11-enoyl-sn-glycerol 3-phosphate → CDP-1,2-dioctadec-11-enoylglycerol + Diphosphate in the cytosol. CDP-diacylglycerol synthetase (n-C18:1) (EC 2.7.7.41), encoded by WP_032087356.1.
- CDP-1,2-dioctadec-11-enoylglycerol + Glycerol 3-phosphate → CMP + H+ + Phosphatidylglycerophosphate (dioctadec-11-enoyl, n-C18:1) in the cytosol. Phosphatidylglycerol synthase (n-C18:1) (EC 2.7.8.5), no gene assigned.
- 2-dodecanoyl-sn-glycerol 3-phosphate + H2O → Dodecanoate (n-C12:0) + Glycerol 3-phosphate + 2 H+ in the cytosol. Lysophospholipase L2 (2-acylglycerophosphotidate, n-C12:0) (EC 3.1.1.5), no gene assigned.
- 2-Acyl-sn-glycero-3-phosphoglycerol (n-C12:0) + ATP + Dodecanoate (n-C12:0) → AMP + Phosphatidylglycerol (didodecanoyl, n-C12:0) + Diphosphate in the cytosol. 2-acyl-glycerophospho-glycerol acyltransferase (n-C12:0), encoded by WP_058297131.1.
- Dodecanoyl-ACP (n-C12:0ACP) + Glycerol 3-phosphate → 1-dodecanoyl-sn-glycerol 3-phosphate + Acyl carrier protein in the cytosol. Glycerol-3-phosphate acyltransferase (C12:0) (EC 2.3.1.15), encoded by WP_058298395.1.
- Glycerol 3-phosphate + Myristoyl-ACP (n-C14:0ACP) → 1-tetradecanoyl-sn-glycerol 3-phosphate + Acyl carrier protein in the cytosol. Glycerol-3-phosphate acyltransferase (C14:0) (EC 2.3.1.15), encoded by WP_058298395.1.
- Glycerol 3-phosphate + Palmitoyl-ACP (n-C16:0ACP) → 1-hexadecanoyl-sn-glycerol 3-phosphate + Acyl carrier protein in the cytosol. Glycerol-3-phosphate acyltransferase (C16:0) (EC 2.3.1.15), encoded by WP_058298395.1.
- Glycerol 3-phosphate + Cis-hexadec-9-enoyl-[acyl-carrier protein] (n-C16:1) → 1-hexadec-9-enoyl-sn-glycerol 3-phosphate + Acyl carrier protein in the cytosol. Glycerol-3-phosphate acyltransferase (C16:1) (EC 2.3.1.15), encoded by WP_058298395.1.
- Glycerol 3-phosphate + Octadecanoyl-ACP (n-C18:0ACP) → 1-octadecanoyl-sn-glycerol 3-phosphate + Acyl carrier protein in the cytosol. Glycerol-3-phosphate acyltransferase (C18:0) (EC 2.3.1.15), encoded by WP_058298395.1.
- Glycerol 3-phosphate + Cis-octadec-11-enoyl-[acyl-carrier protein] (n-C18:1) → 1-octadec-11-enoyl-sn-glycerol 3-phosphate + Acyl carrier protein in the cytosol. Glycerol-3-phosphate acyltransferase (C18:1) (EC 2.3.1.15), encoded by WP_058298395.1.
- Glycerol 3-phosphate + Nicotinamide adenine dinucleotide ⇌ Dihydroxyacetone phosphate + H+ + Nicotinamide adenine dinucleotide - reduced in the cytosol. Glycerol-3-phosphate dehydrogenase (NAD) (EC 1.1.1.94), encoded by WP_058297645.1 or WP_058299212.1.
- Glycerol 3-phosphate + Menaquinone 7 → Dihydroxyacetone phosphate + Menaquinol 7 in the cytosol. Glycerol 3 phosphate dehydrogenase  menaquinone 7, encoded by WP_058298589.1.
- 2-tetradec-7-enoyl-sn-glycerol 3-phosphate + H2O → Glycerol 3-phosphate + 2 H+ + Tetradecenoate (n-C14:1) in the cytosol. Lysophospholipase L2 (2-acylglycerophosphotidate, n-C14:1) (EC 3.1.1.5), no gene assigned.
- 2-Acyl-sn-glycero-3-phosphoethanolamine (n-C14:1) + ATP + Tetradecenoate (n-C14:1) → AMP + Phosphatidylethanolamine (ditetradec-7-enoyl, n-C14:1) + Diphosphate in the cytosol. 2-acyl-glycerophospho-ethanolamine acyltransferase (n-C14:1), encoded by WP_058297131.1.
- 2-Acyl-sn-glycero-3-phosphoglycerol (n-C14:1) + ATP + Tetradecenoate (n-C14:1) → AMP + Phosphatidylglycerol (ditetradec-7-enoyl, n-C14:1) + Diphosphate in the cytosol. 2-acyl-glycerophospho-glycerol acyltransferase (n-C14:1), encoded by WP_058297131.1.
- 2-hexadecanoyl-sn-glycerol 3-phosphate + H2O → Glycerol 3-phosphate + 2 H+ + Hexadecanoate (n-C16:0) in the cytosol. Lysophospholipase L2 (2-acylglycerophosphotidate, n-C16:0) (EC 3.1.1.5), no gene assigned.
- 2-Acyl-sn-glycero-3-phosphoethanolamine (n-C16:0) + ATP + Hexadecanoate (n-C16:0) → AMP + Phosphatidylethanolamine (dihexadecanoyl, n-C16:0) + Diphosphate in the cytosol. 2-acyl-glycerophospho-ethanolamine acyltransferase (n-C16:0) (EC 2.3.1.40), encoded by WP_058297131.1.
- 2-Acyl-sn-glycero-3-phosphoglycerol (n-C16:0) + ATP + Hexadecanoate (n-C16:0) → AMP + Phosphatidylglycerol (dihexadecanoyl, n-C16:0) + Diphosphate in the cytosol. 2-acyl-glycerophospho-glycerol acyltransferase (n-C16:0), encoded by WP_058297131.1.
- 2-hexadec-9-enoyl-sn-glycerol 3-phosphate + H2O → Glycerol 3-phosphate + 2 H+ + Hexadecenoate (n-C16:1) in the cytosol. Lysophospholipase L2 (2-acylglycerophosphotidate, n-C16:1), no gene assigned.
- 2-Acyl-sn-glycero-3-phosphoglycerol (n-C16:1) + ATP + Hexadecenoate (n-C16:1) → AMP + Phosphatidylglycerol (dihexadec-9-enoyl, n-C16:1) + Diphosphate in the cytosol. 2-acyl-glycerophospho-glycerol acyltransferase (n-C16:1), encoded by WP_058297131.1.
- 2-octadecanoyl-sn-glycerol 3-phosphate + H2O → Glycerol 3-phosphate + 2 H+ + Octadecanoate (n-C18:0) in the cytosol. Lysophospholipase L2 (2-acylglycerophosphotidate, n-C18:0) (EC 3.1.1.5), no gene assigned.
- 2-octadec-11-enoyl-sn-glycerol 3-phosphate + H2O → Glycerol 3-phosphate + 2 H+ + Octadecenoate (n-C18:1) in the cytosol. Lysophospholipase L2 (2-acylglycerophosphotidate, n-C18:1), no gene assigned.
- 2-Acyl-sn-glycero-3-phosphoethanolamine (n-C18:1) + ATP + Octadecenoate (n-C18:1) → AMP + Phosphatidylethanolamine (dioctadec-11-enoyl, n-C18:1) + Diphosphate in the cytosol. 2-acyl-glycerophospho-ethanolamine acyltransferase (n-C18:1), encoded by WP_058297131.1.
- 2-Acyl-sn-glycero-3-phosphoglycerol (n-C18:1) + ATP + Octadecenoate (n-C18:1) → AMP + Phosphatidylglycerol (dioctadec-11-enoyl, n-C18:1) + Diphosphate in the cytosol. 2-acyl-glycerophospho-glycerol acyltransferase (n-C18:1), encoded by WP_058297131.1.
- 2-Acyl-sn-glycero-3-phosphoethanolamine (n-C12:0) + H2O → Dodecanoate (n-C12:0) + Sn-Glycero-3-phosphoethanolamine + H+ in the cytosol. Lysophospholipase L2 (2-acylglycerophosphoethanolamine, n-C12:0), no gene assigned.
- Sn-Glycero-3-phosphoethanolamine + H2O → Ethanolamine + Glycerol 3-phosphate + H+ in the cytosol. Glycerophosphodiester phosphodiesterase (Glycerophosphoethanolamine) (EC 3.1.4.46), encoded by WP_058298956.1 or WP_058299070.1.
- 2-Acyl-sn-glycero-3-phosphoethanolamine (n-C16:0) + H2O → Sn-Glycero-3-phosphoethanolamine + H+ + Hexadecanoate (n-C16:0) in the cytosol. Lysophospholipase L2 (2-acylglycerophosphoethanolamine, n-C16:0) (EC 3.1.1.5), encoded by WP_032087273.1.
- 2-Acyl-sn-glycero-3-phosphoethanolamine (n-C16:1) + H2O → Sn-Glycero-3-phosphoethanolamine + H+ + Hexadecenoate (n-C16:1) in the cytosol. Lysophospholipase L2 (2-acylglycerophosphoethanolamine, n-C16:1), no gene assigned.
- 2-Acyl-sn-glycero-3-phosphoethanolamine (n-C18:0) + H2O → Sn-Glycero-3-phosphoethanolamine + H+ + Octadecanoate (n-C18:0) in the cytosol. Lysophospholipase L2 (2-acylglycerophosphoethanolamine, n-C18:0) (EC 3.1.1.5), encoded by WP_032087273.1.
- 2-Acyl-sn-glycero-3-phosphoglycerol (n-C18:1) + H2O → Glycerophosphoglycerol + H+ + Octadecenoate (n-C18:1) in the cytosol. Lysophospholipase L2 (2-acylglycerophosphoglycerol, n-C18:1), no gene assigned.
- Glycerophosphoglycerol + H2O → Glycerol + Glycerol 3-phosphate + H+ in the cytosol. Glycerophosphodiester phosphodiesterase (Glycerophosphoglycerol) (EC 3.1.4.46), encoded by WP_058298956.1 or WP_058299070.1.
- H2O + Phosphatidylglycerophosphate (ditetradecanoyl, n-C14:0) → Phosphatidylglycerol (ditetradecanoyl, n-C14:0) + Phosphate in the periplasm. Phosphatidylglycerol phosphate phosphatase (periplasm, n-C14:0), no gene assigned.
- H2O + Phosphatidylglycerol (ditetradecanoyl, n-C14:0) → 2-Acyl-sn-glycero-3-phosphoglycerol (n-C14:0) + H+ + Tetradecanoate (n-C14:0) in the periplasm. Phospholipase A1 (phosphatidylglycerol, n-C14:0) (periplasm), no gene assigned.
- H2O + Phosphatidylglycerol (ditetradecanoyl, n-C14:0) → 1-Acyl-sn-glycero-3-phosphoglycerol (n-C14:0) + H+ + Tetradecanoate (n-C14:0) in the periplasm. Phospholipase A2 (phosphatidylglycerol, n-C14:0) (periplasm), no gene assigned.
- 1-Acyl-sn-glycero-3-phosphoglycerol (n-C14:0) + H2O → Glycerophosphoglycerol + H+ + Tetradecanoate (n-C14:0) in the periplasm. Lysophospholipase L1 (2-acylglycerophosphoglycerol, n-C14:0) (periplasm), no gene assigned.
- H2O + Phosphatidylglycerophosphate (dioctadec-11-enoyl, n-C18:1) → Phosphatidylglycerol (dioctadec-11-enoyl, n-C18:1) + Phosphate in the periplasm. Phosphatidylglycerol phosphate phosphatase (periplasm, n-C18:1) (EC 3.1.3.27), no gene assigned.
- H2O + Phosphatidylglycerol (dioctadec-11-enoyl, n-C18:1) → 2-Acyl-sn-glycero-3-phosphoglycerol (n-C18:1) + H+ + Octadecenoate (n-C18:1) in the periplasm. Phospholipase A1 (phosphatidylglycerol, n-C18:1) (periplasm), no gene assigned.
- H2O + 1,2-didodecanoyl-sn-glycerol 3-phosphate → 2-dodecanoyl-sn-glycerol 3-phosphate + Dodecanoate (n-C12:0) in the periplasm. Phospholipase A1 (phosphatidate, n-C12:0) (periplasm) (EC 3.1.1.32), no gene assigned.
- H2O + 1,2-ditetradec-7-enoyl-sn-glycerol 3-phosphate → 2-tetradec-7-enoyl-sn-glycerol 3-phosphate + Tetradecenoate (n-C14:1) in the periplasm. Phospholipase A1 (phosphatidate, n-C14:1) (periplasm) (EC 3.1.1.32), no gene assigned.
- H2O + 1,2-dihexadecanoyl-sn-glycerol 3-phosphate → 2-hexadecanoyl-sn-glycerol 3-phosphate + Hexadecanoate (n-C16:0) in the periplasm. Phospholipase A1 (phosphatidate, n-C16:0) (periplasm) (EC 3.1.1.32), no gene assigned.
- H2O + 1,2-dihexadec-9-enoyl-sn-glycerol 3-phosphate → 2-hexadec-9-enoyl-sn-glycerol 3-phosphate + Hexadecenoate (n-C16:1) in the periplasm. Phospholipase A1 (phosphatidate, n-C16:1) (periplasm), no gene assigned.
- H2O + 1,2-dioctadecanoyl-sn-glycerol 3-phosphate → 2-octadecanoyl-sn-glycerol 3-phosphate + Octadecanoate (n-C18:0) in the periplasm. Phospholipase A1 (phosphatidate, n-C18:0) (periplasm) (EC 3.1.1.32), no gene assigned.
- H2O + 1,2-dioctadec-11-enoyl-sn-glycerol 3-phosphate → 2-octadec-11-enoyl-sn-glycerol 3-phosphate + Octadecenoate (n-C18:1) in the periplasm. Phospholipase A1 (phosphatidate, n-C18:1) (periplasm), no gene assigned.
- H2O + Phosphatidylethanolamine (didodecanoyl, n-C12:0) → 2-Acyl-sn-glycero-3-phosphoethanolamine (n-C12:0) + Dodecanoate (n-C12:0) + H+ in the periplasm. Phospholipase A1 (phosphatidylethanolamine, n-C12:0) (periplasm), no gene assigned.
- H2O + Phosphatidylethanolamine (ditetradecanoyl, n-C14:0) → 2-Acyl-sn-glycero-3-phosphoethanolamine (n-C14:0) + H+ + Tetradecanoate (n-C14:0) in the periplasm. Phospholipase A1 (phosphatidylethanolamine, n-C14:0) (periplasm), no gene assigned.
- H2O + Phosphatidylethanolamine (ditetradec-7-enoyl, n-C14:1) → 2-Acyl-sn-glycero-3-phosphoethanolamine (n-C14:1) + H+ + Tetradecenoate (n-C14:1) in the periplasm. Phospholipase A1 (phosphatidylethanolamine, n-C14:1) (periplasm), no gene assigned.
- H2O + Phosphatidylethanolamine (dihexadecanoyl, n-C16:0) → 2-Acyl-sn-glycero-3-phosphoethanolamine (n-C16:0) + H+ + Hexadecanoate (n-C16:0) in the periplasm. Phospholipase A1 (phosphatidylethanolamine, n-C16:0) (periplasm) (EC 3.1.1.32), no gene assigned.
- H2O + Phosphatidylethanolamine (dihexadec-9enoyl, n-C16:1) → 2-Acyl-sn-glycero-3-phosphoethanolamine (n-C16:1) + H+ + Hexadecenoate (n-C16:1) in the periplasm. Phospholipase A1 (phosphatidylethanolamine, n-C16:1) (periplasm), no gene assigned.
- H2O + Phosphatidylethanolamine (dioctadecanoyl, n-C18:0) → 2-Acyl-sn-glycero-3-phosphoethanolamine (n-C18:0) + H+ + Octadecanoate (n-C18:0) in the periplasm. Phospholipase A1 (phosphatidylethanolamine, n-C18:0) (periplasm) (EC 3.1.1.32), no gene assigned.
- H2O + Phosphatidylethanolamine (dioctadec-11-enoyl, n-C18:1) → 2-Acyl-sn-glycero-3-phosphoethanolamine (n-C18:1) + H+ + Octadecenoate (n-C18:1) in the periplasm. Phospholipase A1 (phosphatidylethanolamine, n-C18:1) (periplasm), no gene assigned.
- H2O + Phosphatidylglycerol (didodecanoyl, n-C12:0) → 2-Acyl-sn-glycero-3-phosphoglycerol (n-C12:0) + Dodecanoate (n-C12:0) + H+ in the periplasm. Phospholipase A1 (phosphatidylglycerol, n-C12:0) (periplasm), no gene assigned.
- H2O + Phosphatidylglycerol (ditetradec-7-enoyl, n-C14:1) → 2-Acyl-sn-glycero-3-phosphoglycerol (n-C14:1) + H+ + Tetradecenoate (n-C14:1) in the periplasm. Phospholipase A1 (phosphatidylglycerol, n-C14:1) (periplasm), no gene assigned.
- H2O + Phosphatidylglycerol (dihexadecanoyl, n-C16:0) → 2-Acyl-sn-glycero-3-phosphoglycerol (n-C16:0) + H+ + Hexadecanoate (n-C16:0) in the periplasm. Phospholipase A1 (phosphatidylglycerol, n-C16:0) (periplasm), no gene assigned.
- H2O + Phosphatidylglycerol (dihexadec-9-enoyl, n-C16:1) → 2-Acyl-sn-glycero-3-phosphoglycerol (n-C16:1) + H+ + Hexadecenoate (n-C16:1) in the periplasm. Phospholipase A1 (phosphatidylglycerol, n-C16:1) (periplasm), no gene assigned.
- H2O + 1,2-ditetradecanoyl-sn-glycerol 3-phosphate → 1-tetradecanoyl-sn-glycerol 3-phosphate + H+ + Tetradecanoate (n-C14:0) in the periplasm. Phospholipase A2 (phosphatidate, n-C14:0) (periplasm) (EC 3.1.1.4), no gene assigned.
- 1-tetradecanoyl-sn-glycerol 3-phosphate + H2O → Glycerol 3-phosphate + H+ + Tetradecanoate (n-C14:0) in the periplasm. Lysophospholipase L1 (2-acylglycerophosphotidate, n-C14:0) (periplasm) (EC 3.1.1.5), no gene assigned.

Genes: WP_058297131.1, WP_058298395.1, WP_058297647.1, WP_032088508.1, WP_032087356.1, WP_058297645.1, WP_058299212.1, WP_058298589.1, WP_058298956.1, WP_058299070.1, WP_032087273.1, WP_032088656.1

Subsystem: Glycerophospholipid metabolism